Organism: Zea mays CML103
Source: MaizeGDB_E2P2_CML103 E2P2 pathway table (computationally predicted pathway/genome database)

Reactions in order:
1. glycerone phosphate + NAD(P)H + H+ => sn-glycerol 3-phosphate + NAD(P)+ (EC 1.1.1.94)
   no enzyme is linked to this step in the database
2. an acyl-CoA + sn-glycerol 3-phosphate => a 2-lysophosphatidate + coenzyme A (EC 2.3.1.15)
   enzyme: glycerol-3-phosphate 1-O-acyltransferase, encoded by Zm00021ab005510, Zm00021ab024940, Zm00021ab048710, Zm00021ab056970, Zm00021ab063710, Zm00021ab116340, Zm00021ab128470, Zm00021ab135850, Zm00021ab137920, Zm00021ab148850, Zm00021ab161170, Zm00021ab175350, Zm00021ab227800, Zm00021ab294140, Zm00021ab328890, Zm00021ab354200, Zm00021ab357880, Zm00021ab365240, Zm00021ab402640
3. an acyl-CoA + a 2-lysophosphatidate => a phosphatidate + coenzyme A (EC 2.3.1.51)
   enzyme: 1-acylglycerol-3-phosphate O-acyltransferase, encoded by Zm00021ab103380, Zm00021ab115540, Zm00021ab152790, Zm00021ab167940, Zm00021ab223860, Zm00021ab296660, Zm00021ab375800
4. CTP + a phosphatidate + H+ => a CDP-diacylglycerol + diphosphate (EC 2.7.7.41)
   enzyme: phosphatidate cytidylyltransferase, encoded by Zm00021ab098230, Zm00021ab154140, Zm00021ab204440, Zm00021ab211700, Zm00021ab233860, Zm00021ab376560

Genes (32): Zm00021ab005510, Zm00021ab024940, Zm00021ab048710, Zm00021ab056970, Zm00021ab063710, Zm00021ab116340, Zm00021ab128470, Zm00021ab135850, Zm00021ab137920, Zm00021ab148850, Zm00021ab161170, Zm00021ab175350, Zm00021ab227800, Zm00021ab294140, Zm00021ab328890, Zm00021ab354200, Zm00021ab357880, Zm00021ab365240, Zm00021ab402640, Zm00021ab103380, Zm00021ab115540, Zm00021ab152790, Zm00021ab167940, Zm00021ab223860, Zm00021ab296660, Zm00021ab375800, Zm00021ab098230, Zm00021ab154140, Zm00021ab204440, Zm00021ab211700, Zm00021ab233860, Zm00021ab376560

The pathway described above is: CDP-diacylglycerol biosynthesis I

Identifier: PWY-5667
Synonyms: CDP-diacylglycerol biosynthesis
Pathway class: CDP-diacylglycerol Biosynthesis
Part of: phosphatidylglycerol biosynthesis II (non-plastidic)
Linked pathways: glycerone phosphate -> glycolysis I (from glucose 6-phosphate); a CDP-diacylglycerol -> cardiolipin biosynthesis I -> phosphatidylserine and phosphatidylethanolamine biosynthesis I
Evidence in the reference record: experimental

Summary (from the reference record of this pathway):
Phospholipids are important membrane components. Most of the phospholipids belong to the category of phosphoglycerides. The simplest phosphoglycerides, which are known as phosphatidates, are composed of a glycerol molecule attached to two fatty acids and one phosphate group. The carboxyl group of each fatty acid is esterified to the hydroxyl groups on carbon-1 and carbon-2 of the glycerol molecule, while the phosphate group is attached to carbon-3 by an ester link. Phosphatidates are precursors for many phosphoglycerides found in animals, plants and yeast, including a phosphatidylinositol, a phosphatidylserine, a phosphatidylethanolamine, and a cardiolipin. As part of the synthesis of these phosphoglycerides, either the phosphatidate or the modifying compound need to be activated by CTP. In some cases, the modifying compound is activated, as in the case of choline and ethanolamine, which form CDP-choline and CDP-ethanolamine, respectively. However, in the case of other compounds, such as L-serine and myo-inositol, the phosphatidate is activated first, forming a CDP-diacylglycerol, which then reacts with the modifying compound to form the phosphoglyceride. In plants, this pathway is found in the cytosol. A variant pathway, CDP-diacylglycerol biosynthesis II operates in the plastid and provides the primary source of phosphatidyl glycerol in the plastids. More information can be found in superpathway of phospholipid biosynthesis II (plants).
